Gut microbiome atlas model msp_0509: Benzoate degradation
Organism: Evtepia gabavorus (metagenomic species pangenome msp_0509)
3 reactions.
The model file names no subsystems; reactions are grouped by the subsystem or pathway that their identifiers have in BiGG, VMH, KEGG or MetaCyc, so a group may be only a fragment of its pathway.

1. (S)-3-Hydroxybutanoyl-CoA:NADP+ oxidoreductase (rxn01452), EC 1.1.1.157
   NADPH + H+ + Acetoacetyl-CoA -> NADP + (S)-3-Hydroxybutyryl-CoA  (cytosol)

2. 4-Carboxymuconolactone carboxy-lyase (rxn02483), EC 4.1.1.44
   H+ + 4-Carboxymuconolactone <-> CO2 + 3-oxoadipate-enol-lactone  (cytosol)

3. 4-Carboxymethylbut-3-en-4-olide enol-lactonohydrolase (rxn02144), EC 3.1.1.24
   H2O + 3-oxoadipate-enol-lactone -> H+ + 3-Oxoadipate  (cytosol)